Chorismate biosynthesis in Anaerobacillus isosaccharinicus

Class: Metabolic intermediate biosynthesis. Proteins placed by automatic annotation (unreviewed entries).

Sub-pathway: chorismate from D-erythrose 4-phosphate and phosphoenolpyruvate
Step 2 of 7: 3-dehydroquinate synthase (EC 4.2.3.4). Genes: aroB (AWH56_024875, A0A1S2KVU9)
  7-phospho-2-dehydro-3-deoxy-D-arabino-heptonate = 3-dehydroquinate + phosphate [RHEA:21968]
Step 3 of 7: 3-dehydroquinate dehydratase (EC 4.2.1.10). Genes: aroQ (AWH56_026175, A0A1S2MF61)
  3-dehydroquinate = 3-dehydroshikimate + H2O [RHEA:21096]
Step 4 of 7: shikimate dehydrogenase (NADP(+)) (EC 1.1.1.25). Genes: aroE (AWH56_000535, A0A1S2LR82)
  shikimate + NADP(+) = 3-dehydroshikimate + NADPH + H(+) [RHEA:17737]
Step 6 of 7: 3-phosphoshikimate 1-carboxyvinyltransferase (EC 2.5.1.19). Genes: aroA (AWH56_024825, A0A1S2KVU0)
  3-phosphoshikimate + phosphoenolpyruvate = 5-O-(1-carboxyvinyl)-3-phosphoshikimate + phosphate [RHEA:21256]
Step 7 of 7: chorismate synthase (EC 4.2.3.5). Genes: aroC (AWH56_024880, A0A1S2KW00)
  5-O-(1-carboxyvinyl)-3-phosphoshikimate = chorismate + phosphate [RHEA:21020]

Not placed at a step:
Other members. Genes: aroK (AWH56_026255, A0A7S7RE71)
